Pyrimidine metabolism - Enterobacteriaceae endosymbiont of Plateumaris pusilla
KEGG pathway eep00240
Organism: Enterobacteriaceae endosymbiont of Plateumaris pusilla (Prokaryotes > Bacteria > Enterobacteria > unclassified Enterobacteriaceae)
Projected from a reference pathway through KEGG orthologs, so not all of it need apply to this organism.
Class: Metabolism > Nucleotide metabolism

[Reactions]
L-Glutamine => Carbamoyl phosphate. 2 ATP + L-Glutamine + HCO3- + H2O <=> 2 ADP + Orthophosphate + L-Glutamate + Carbamoyl phosphate (R00575, EC 6.3.5.5). Catalysed by carbamoyl-phosphate synthase large subunit: carB (GJT83_00985); carbamoyl-phosphate synthase small subunit: carA (GJT83_00990).
UDP => dUDP. dUDP + Thioredoxin disulfide + H2O <=> Thioredoxin + UDP (R02018, EC 1.17.4.1). Catalysed by ribonucleoside-diphosphate reductase alpha chain: nrdA (GJT83_02175); ribonucleoside-diphosphate reductase beta chain: nrdB (GJT83_02180).
dTMP => dTDP. ATP + dTMP <=> ADP + dTDP (R02094, EC 2.7.4.9). Catalysed by dTMP kinase: GJT83_00455.
UMP <=> UDP. ATP + UMP <=> ADP + UDP (R00158, EC 2.7.4.22). Catalysed by uridylate kinase: pyrH (GJT83_01225).
dUMP => dUDP. ATP + dUMP <=> ADP + dUDP (R02098, EC 2.7.4.9). Catalysed by dTMP kinase: GJT83_00455.
CDP => dCDP. dCDP + Thioredoxin disulfide + H2O <=> Thioredoxin + CDP (R02024, EC 1.17.4.1). Catalysed by ribonucleoside-diphosphate reductase alpha chain: nrdA; ribonucleoside-diphosphate reductase beta chain: nrdB.
